Efferocytosis - Pseudoxanthomonas daejeonensis
KEGG pathway pdd04148
Organism: Pseudoxanthomonas daejeonensis (Prokaryotes > Bacteria > other Gammaproteobacteria > Pseudoxanthomonas)
Derived from the reference map by orthology, which does not show that the pathway is active here.
Only part of this genome's gene assignments is listed here.
Class: Cellular Processes > Transport and catabolism

## Genes
  petA (MNQ95_11060): ubiquinol-cytochrome c reductase iron-sulfur subunit [K00411; EC 7.1.1.8]
  rocF (MNQ95_09325): arginase [K01476; EC 3.5.3.1]
